Phospholipid metabolism in Halarsenatibacter silvermanii

Class: Lipid metabolism. Proteins placed by automatic annotation (unreviewed entries).

Member: acyl phosphate:glycerol-3-phosphate acyltransferase (EC 2.3.1.275). Genes: plsY (SAMN04488692_11135, A0A1G9NUF7), plsY (SAMN04488692_1264, A0A1G9S5K6)
  an acyl phosphate + sn-glycerol 3-phosphate = a 1-acyl-sn-glycero-3-phosphate + phosphate [RHEA:34075]
Member: phosphate acyltransferase (EC 2.3.1.274). Genes: plsX (SAMN04488692_11121, A0A1G9NTA1)
  a fatty acyl-[ACP] + phosphate = an acyl phosphate + holo-[ACP] [RHEA:42292]
